A KEGG organism pathway
Organism: Sulfuricella denitrificans (Prokaryotes > Bacteria > Betaproteobacteria > Sulfuricella)
Genes are placed on KEGG's reference pathway by orthology. The organism may not use every step.

## Reactions
* L-Tyrosine => L-Tyrosyl-tRNA(Tyr). ATP + L-Tyrosine + tRNA(Tyr) <=> AMP + Diphosphate + L-Tyrosyl-tRNA(Tyr) (R02918, EC 6.1.1.1). Catalysed by tyrosyl-tRNA synthetase: SCD_n02514.
* L-Alanine => L-Alanyl-tRNA. ATP + L-Alanine + tRNA(Ala) <=> AMP + Diphosphate + L-Alanyl-tRNA (R03038, EC 6.1.1.7). Catalysed by alanyl-tRNA synthetase: alaS (SCD_n00851).
* L-Arginine => L-Arginyl-tRNA(Arg). ATP + L-Arginine + tRNA(Arg) <=> AMP + Diphosphate + L-Arginyl-tRNA(Arg) (R03646, EC 6.1.1.19). Catalysed by arginyl-tRNA synthetase: argS (SCD_n03011).
* L-Asparaginyl-tRNA(Asn) => L-Aspartyl-tRNA(Asn). L-Asparaginyl-tRNA(Asn) + L-Glutamate + Orthophosphate + ADP <=> L-Aspartyl-tRNA(Asn) + L-Glutamine + ATP + H2O (R04212, EC 6.3.5.6). Catalysed by aspartyl-tRNA(Asn)/glutamyl-tRNA(Gln) amidotransferase subunit A: gatA (SCD_n00095); aspartyl-tRNA(Asn)/glutamyl-tRNA(Gln) amidotransferase subunit B: gatB (SCD_n00094); aspartyl-tRNA(Asn)/glutamyl-tRNA(Gln) amidotransferase subunit C: gatC (SCD_n00096).
* L-Cysteine => L-Cysteinyl-tRNA(Cys). ATP + L-Cysteine + tRNA(Cys) <=> AMP + Diphosphate + L-Cysteinyl-tRNA(Cys) (R03650, EC 6.1.1.16). Catalysed by cysteinyl-tRNA synthetase: SCD_n00899.
* L-Glutamine => Glutaminyl-tRNA. ATP + L-Glutamine + tRNA(Gln) <=> AMP + Diphosphate + Glutaminyl-tRNA (R03652, EC 6.1.1.18). Catalysed by glutaminyl-tRNA synthetase: SCD_n00898.
* Glutaminyl-tRNA => L-Glutamyl-tRNA(Gln). Glutaminyl-tRNA + L-Glutamate + Orthophosphate + ADP <=> L-Glutamyl-tRNA(Gln) + L-Glutamine + ATP + H2O (R03905, EC 6.3.5.7). Catalysed by aspartyl-tRNA(Asn)/glutamyl-tRNA(Gln) amidotransferase subunit A: gatA; aspartyl-tRNA(Asn)/glutamyl-tRNA(Gln) amidotransferase subunit B: gatB; aspartyl-tRNA(Asn)/glutamyl-tRNA(Gln) amidotransferase subunit C: gatC.
* Glycine => Glycyl-tRNA(Gly). ATP + Glycine + tRNA(Gly) <=> AMP + Diphosphate + Glycyl-tRNA(Gly) (R03654, EC 6.1.1.14). Catalysed by glycyl-tRNA synthetase alpha chain: glyQ (SCD_n02569); glycyl-tRNA synthetase beta chain: SCD_n02568.
* L-Histidine => L-Histidyl-tRNA(His). ATP + L-Histidine + tRNA(His) <=> AMP + Diphosphate + L-Histidyl-tRNA(His) (R03655, EC 6.1.1.21). Catalysed by histidyl-tRNA synthetase: hisS (SCD_n01808).
* L-Isoleucine => L-Isoleucyl-tRNA(Ile). ATP + L-Isoleucine + tRNA(Ile) <=> AMP + Diphosphate + L-Isoleucyl-tRNA(Ile) (R03656, EC 6.1.1.5). Catalysed by isoleucyl-tRNA synthetase: SCD_n02131.
* L-Leucine => L-Leucyl-tRNA. ATP + L-Leucine + tRNA(Leu) <=> AMP + Diphosphate + L-Leucyl-tRNA (R03657, EC 6.1.1.4). Catalysed by leucyl-tRNA synthetase: SCD_n00053.
* L-Lysine => L-Lysyl-tRNA. ATP + L-Lysine + tRNA(Lys) <=> AMP + Diphosphate + L-Lysyl-tRNA (R03658, EC 6.1.1.6). Catalysed by lysyl-tRNA synthetase, class II: lysS (SCD_n01828).
* L-Methionine => L-Methionyl-tRNA. ATP + L-Methionine + tRNA(Met) <=> AMP + Diphosphate + L-Methionyl-tRNA (R03659, EC 6.1.1.10). Catalysed by methionyl-tRNA synthetase: metG (SCD_n01871).
* L-Methionyl-tRNA + 10-Formyltetrahydrofolate <=> Tetrahydrofolate + N-Formylmethionyl-tRNA (R03940, EC 2.1.2.9). Catalysed by methionyl-tRNA formyltransferase: fmt (SCD_n00010), SCD_n01753, SCD_n02901, SCD_n02965.
* L-Phenylalanine => L-Phenylalanyl-tRNA(Phe). ATP + L-Phenylalanine + tRNA(Phe) <=> AMP + Diphosphate + L-Phenylalanyl-tRNA(Phe) (R03660, EC 6.1.1.20). Catalysed by phenylalanyl-tRNA synthetase alpha chain: SCD_n01112; phenylalanyl-tRNA synthetase beta chain: SCD_n01113.
* L-Proline => L-Prolyl-tRNA(Pro). ATP + L-Proline + tRNA(Pro) <=> AMP + Diphosphate + L-Prolyl-tRNA(Pro) (R03661, EC 6.1.1.15). Catalysed by prolyl-tRNA synthetase: proS (SCD_n02117).
* L-Serine => L-Seryl-tRNA(Ser). ATP + L-Serine + tRNA(Ser) <=> AMP + Diphosphate + L-Seryl-tRNA(Ser) (R03662, EC 6.1.1.11). Catalysed by seryl-tRNA synthetase: serS (SCD_n01185).
* L-Threonine => L-Threonyl-tRNA(Thr). ATP + L-Threonine + tRNA(Thr) <=> AMP + Diphosphate + L-Threonyl-tRNA(Thr) (R03663, EC 6.1.1.3). Catalysed by threonyl-tRNA synthetase: SCD_n01108.
* L-Tryptophan => L-Tryptophanyl-tRNA(Trp). ATP + L-Tryptophan + tRNA(Trp) <=> AMP + Diphosphate + L-Tryptophanyl-tRNA(Trp) (R03664, EC 6.1.1.2). Catalysed by tryptophanyl-tRNA synthetase: trpS (SCD_n01478).
* L-Valine => L-Valyl-tRNA(Val). ATP + L-Valine + tRNA(Val) <=> AMP + Diphosphate + L-Valyl-tRNA(Val) (R03665, EC 6.1.1.9). Catalysed by valyl-tRNA synthetase: valS (SCD_n00808).
* L-Aspartate => L-Aspartyl-tRNA(Asp). tRNA(Asp) + L-Aspartate + ATP <=> L-Aspartyl-tRNA(Asp) + Diphosphate + AMP (R05577, EC 6.1.1.12). Catalysed by aspartyl-tRNA synthetase: aspS (SCD_n00663).
* L-Glutamate => L-Glutamyl-tRNA(Glu). tRNA(Glu) + L-Glutamate + ATP <=> L-Glutamyl-tRNA(Glu) + Diphosphate + AMP (R05578, EC 6.1.1.17). Catalysed by glutamyl-tRNA synthetase: SCD_n01178.
* L-Serine => L-Seryl-tRNA(Sec). ATP + L-Serine + tRNA(Sec) <=> AMP + Diphosphate + L-Seryl-tRNA(Sec) (R08218, EC 6.1.1.11). Catalysed by seryl-tRNA synthetase: serS.

## Other genes on the map
* SCD_n02511: tRNA-Ala [K14218]
* SCD_n00021: tRNA-Ala [K14218]
* SCD_n01177: tRNA-Ala [K14218]
* SCD_n01720: tRNA-Ala [K14218]
* SCD_n01416: tRNA-Arg [K14219]
* SCD_n02769: tRNA-Arg [K14219]
* SCD_n00977: tRNA-Arg [K14219]
* SCD_n01064: tRNA-Arg [K14219]
* SCD_n01553: tRNA-Asn [K14220]
* SCD_n01175: tRNA-Asp [K14221]
* SCD_n01768: tRNA-Asp [K14221]
* SCD_n01296: tRNA-Cys [K14222]
* SCD_n02622: tRNA-Gln [K14223]
* SCD_n01176: tRNA-Glu [K14224]
* SCD_n00608: tRNA-Gly [K14225]
* SCD_n01295: tRNA-Gly [K14225]
* SCD_n00534: tRNA-Gly [K14225]
* SCD_n01415: tRNA-His [K14226]
* SCD_n01721: tRNA-Ile [K14227]
* SCD_n02512: tRNA-Ile [K14227]
* SCD_n01358: tRNA-Leu [K14228]
* SCD_n01775: tRNA-Leu [K14228]
* SCD_n02214: tRNA-Leu [K14228]
* SCD_n00938: tRNA-Leu [K14228]
* SCD_n01795: tRNA-Leu [K14228]
* SCD_n00780: tRNA-Lys [K14229]
* SCD_n01723: tRNA-Met [K14230]
* SCD_n02593: tRNA-Met [K14230]
* SCD_n02446: tRNA-Met [K14230]
* SCD_n00470: tRNA-Phe [K14231]
* SCD_n01417: tRNA-Pro [K14232]
* SCD_n02104: tRNA-Pro [K14232]
* SCD_n01116: tRNA-Pro [K14232]
* SCD_n01063: tRNA-Ser [K14233]
* SCD_n01187: tRNA-Ser [K14233]
* SCD_n01052: tRNA-Ser [K14233]
* SCD_n01509: tRNA-Ser [K14233]
* SCD_n00606: tRNA-Thr [K14234]
* SCD_n00609: tRNA-Thr [K14234]
* SCD_n02119: tRNA-Thr [K14234]
* SCD_n00611: tRNA-Trp [K14235]
* SCD_n00607: tRNA-Tyr [K14236]
* SCD_n01179: tRNA-Val [K14237]
* SCD_n01769: tRNA-Val [K14237]
* SCD_n01107: tRNA-Val [K14237]

The pathway described above: Aminoacyl-tRNA biosynthesis - Sulfuricella denitrificans
KEGG pathway sdr00970
Class: Genetic Information Processing > Translation
